A KEGG organism pathway
Organism: Paenibacillus swuensis (Prokaryotes > Bacteria > Bacilli > Paenibacillus)
Derived from the reference map by orthology, which does not show that the pathway is active here.
Only part of this genome's gene assignments is listed here.

## Reaction sequence 1 (genes listed for only part of it)
1) Tetrahydrofolate <=> 5,10-Methylenetetrahydrofolate. 5,10-Methylenetetrahydrofolate + Glycine + H2O <=> Tetrahydrofolate + L-Serine (R00945, EC 2.1.2.1). Catalysed by glycine hydroxymethyltransferase: SY83_10665.
2) 5,10-Methylenetetrahydrofolate <=> 5,10-Methenyltetrahydrofolate. 5,10-Methylenetetrahydrofolate + NADP+ <=> 5,10-Methenyltetrahydrofolate + NADPH (R01220, EC 1.5.1.5). Catalysed by methylenetetrahydrofolate dehydrogenase (NADP+) / methenyltetrahydrofolate cyclohydrolase: SY83_19220.
3) 5,10-Methenyltetrahydrofolate <=> 10-Formyltetrahydrofolate. 5,10-Methenyltetrahydrofolate + H2O <=> 10-Formyltetrahydrofolate + H+ (R01655, EC 3.5.4.9). Catalysed by methylenetetrahydrofolate dehydrogenase (NADP+) / methenyltetrahydrofolate cyclohydrolase: SY83_19220.
4) 10-Formyltetrahydrofolate <=> Tetrahydrofolate. Reaction R00943.

## Reaction sequence 2 (genes listed for only part of it)
1) L-Methionine => S-Adenosyl-L-methionine. Orthophosphate + Diphosphate + S-Adenosyl-L-methionine <=> ATP + L-Methionine + H2O (R00177, EC 2.5.1.6). Catalysed by S-adenosylmethionine synthetase: SY83_10925.
2) S-Adenosyl-L-methionine => S-Adenosyl-L-homocysteine. S-Adenosyl-L-methionine + DNA cytosine <=> S-Adenosyl-L-homocysteine + 5-Methylcytosine in DNA (R04858, EC 2.1.1.37). Catalysed by DNA (cytosine-5)-methyltransferase 1: SY83_01660.
3) S-Adenosyl-L-homocysteine => L-Homocysteine. S-Adenosyl-L-homocysteine + H2O <=> Adenosine + L-Homocysteine (R00192, EC 3.13.2.1). Catalysed by adenosylhomocysteinase: SY83_14995.
4) L-Serine + L-Homocysteine => L-Cystathionine. Reaction R01290.

## Further reactions
- 5-Methyltetrahydrofolate <=> Tetrahydrofolate. 5-Methyltetrahydrofolate + L-Homocysteine <=> Tetrahydrofolate + L-Methionine (R00946, EC 2.1.1.13). Catalysed by 5-methyltetrahydrofolate--homocysteine methyltransferase: SY83_17975; methionine synthase / methylenetetrahydrofolate reductase (NADH): SY83_15620.
- 5,10-Methylenetetrahydrofolate <=> Dihydrofolate. dUMP + 5,10-Methylenetetrahydrofolate <=> Dihydrofolate + dTMP (R02101, EC 2.1.1.45). Catalysed by thymidylate synthase: SY83_17570.
- Dihydrofolate <=> Tetrahydrofolate. Tetrahydrofolate + NAD+ <=> Dihydrofolate + NADH + H+ (R00936, EC 1.5.1.3). Catalysed by dihydrofolate reductase: SY83_17565.
- Dihydrofolate <=> Tetrahydrofolate. Tetrahydrofolate + NADP+ <=> Dihydrofolate + NADPH + H+ (R00939, EC 1.5.1.3). Catalysed by dihydrofolate reductase: SY83_17565.
- 5,10-Methylenetetrahydrofolate => 5-Methyltetrahydrofolate. 5-Methyltetrahydrofolate + NAD+ <=> 5,10-Methylenetetrahydrofolate + NADH + H+ (R07168, EC 1.5.1.54). Catalysed by methionine synthase / methylenetetrahydrofolate reductase (NADH): SY83_15620.
- 5,10-Methenyltetrahydrofolate => Tetrahydrofolate. 5'-Phosphoribosylglycinamide + 5,10-Methenyltetrahydrofolate + H2O <=> 5'-Phosphoribosyl-N-formylglycinamide + Tetrahydrofolate (R04326, EC 2.1.2.2). Catalysed by phosphoribosylglycinamide formyltransferase 1: SY83_02480.
- 10-Formyltetrahydrofolate => Tetrahydrofolate. 10-Formyltetrahydrofolate + H2O <=> Formate + Tetrahydrofolate (R00944, EC 3.5.1.10). Catalysed by formyltetrahydrofolate deformylase: SY83_08740.
- 10-Formyltetrahydrofolate <=> Tetrahydrofolate. 10-Formyltetrahydrofolate + 5'-Phosphoribosylglycinamide <=> Tetrahydrofolate + 5'-Phosphoribosyl-N-formylglycinamide (R04325, EC 2.1.2.2). Catalysed by phosphoribosylglycinamide formyltransferase 1: SY83_02480.
- 10-Formyltetrahydrofolate <=> Tetrahydrofolate. 10-Formyltetrahydrofolate + 1-(5'-Phosphoribosyl)-5-amino-4-imidazolecarboxamide <=> Tetrahydrofolate + 1-(5'-Phosphoribosyl)-5-formamido-4-imidazolecarboxamide (R04560, EC 2.1.2.3). Catalysed by phosphoribosylaminoimidazolecarboxamide formyltransferase / IMP cyclohydrolase: purH (SY83_02475).
- Folate => Tetrahydrofolate. Tetrahydrofolate + 2 NAD+ <=> Folate + 2 NADH + 2 H+ (R00937, EC 1.5.1.3). Catalysed by dihydrofolate reductase: SY83_17565.
- Folate => Tetrahydrofolate. Tetrahydrofolate + 2 NADP+ <=> Folate + 2 NADPH + 2 H+ (R00940, EC 1.5.1.3). Catalysed by dihydrofolate reductase: SY83_17565.
- Folate <=> Dihydrofolate. Dihydrofolate + NAD+ <=> Folate + NADH + H+ (R02235, EC 1.5.1.3). Catalysed by dihydrofolate reductase: SY83_17565.
- Folate <=> Dihydrofolate. Dihydrofolate + NADP+ <=> Folate + NADPH + H+ (R02236, EC 1.5.1.3). Catalysed by dihydrofolate reductase: SY83_17565.

## Other genes on the map
- SY83_17585: dihydrolipoamide dehydrogenase [K00382; EC 1.8.1.4]
- SY83_19075: dihydrolipoamide dehydrogenase [K00382; EC 1.8.1.4]

This pathway is One carbon pool by folate - Paenibacillus swuensis.
KEGG pathway pswu00670
Class: Metabolism > Metabolism of cofactors and vitamins
